Methane metabolism - Paracoccus aerodenitrificans
KEGG pathway paez00680
Organism: Paracoccus aerodenitrificans (Prokaryotes > Bacteria > Alphaproteobacteria > Paracoccus)
Genes are placed on KEGG's reference pathway by orthology. The organism may not use every step.
Class: Metabolism > Energy metabolism

Methane is metabolized principally by methanotrophs and methanogens in the global carbon cycle. Methanotrophs consume methane as the only source of carbon, while methanogens produce methane as a metabolic byproduct. Methylotrophs, which are microorganisms that can obtain energy for growth by oxidizing one-carbon compounds, such as methanol and methane, are situated between methanotrophs and methanogens. Methanogens can obtain energy for growth by converting a limited number of substrates to methane under anaerobic conditions. Three types of methanogenic pathways are known: CO2 to methane, methanol to methane, and acetate to methane. Methanogens use 2-mercaptoethanesulfonate (CoM; coenzyme M) as the terminal methyl carrier in methanogenesis and have four enzymes for CoM biosynthesis. Coenzyme B-Coenzyme M heterodisulfide reductase (Hdr), requiring for the final reaction steps of methanogenic pathway, is divided into two types: cytoplasmic HdrABC in most methanogens and membrane-bound HdrED in Methanosarcina species. In methanotrophs and methyltrophs methane is oxidized to form formaldehyde, which is at the diverging point for further oxidation to CO2 for energy source and assimilation for biosynthesis. There are three pathways that convert formaldehyde to C2 or C3 compounds: serine pathway, ribulose monophosphate pathway, and xylulose monophosphate pathway. The first two pathways are found in prokaryotes and the third is found in yeast. As a special case of methylotrophs, various amines can be used as carbon sources in trimethylamine metabolism.

## Serine biosynthesis, glycerate-3P => serine (module M00020, complete in this genome)
1) 3-Phospho-D-glycerate => 3-Phosphonooxypyruvate. 3-Phospho-D-glycerate + NAD+ <=> 3-Phosphonooxypyruvate + NADH + H+ (R01513, EC 1.1.1.95). Catalysed by D-3-phosphoglycerate dehydrogenase / 2-oxoglutarate reductase: serA (PAE61_01930), PAE61_05005.
2) 3-Phosphonooxypyruvate => O-Phospho-L-serine. O-Phospho-L-serine + 2-Oxoglutarate <=> 3-Phosphonooxypyruvate + L-Glutamate (R04173, EC 2.6.1.52). Catalysed by phosphoserine aminotransferase: PAE61_01935.
3) O-Phospho-L-serine => L-Serine. O-Phospho-L-serine + H2O <=> L-Serine + Orthophosphate (R00582, EC 3.1.3.3). Catalysed by phosphoserine phosphatase: serB (PAE61_15480).

## Further reactions
- Glycine => L-Serine. 5,10-Methylenetetrahydrofolate + Glycine + H2O <=> Tetrahydrofolate + L-Serine (R00945, EC 2.1.2.1). Catalysed by glycine hydroxymethyltransferase: PAE61_07105, PAE61_09240.
- D-Glycerate => 2-Phospho-D-glycerate. D-Glycerate + ATP <=> 2-Phospho-D-glycerate + ADP (R08572, EC 2.7.1.165). Catalysed by glycerate 2-kinase: PAE61_07760.
- 2-Phospho-D-glycerate <=> Phosphoenolpyruvate. 2-Phospho-D-glycerate <=> Phosphoenolpyruvate + H2O (R00658, EC 4.2.1.11). Catalysed by enolase 1/2/3: eno (PAE61_06960).
- Oxaloacetate => (S)-Malate. (S)-Malate + NAD+ <=> Oxaloacetate + NADH + H+ (R00342, EC 1.1.1.37). Catalysed by malate dehydrogenase: mdh (PAE61_12085).
- Acetate <=> Acetyl phosphate. ATP + Acetate <=> ADP + Acetyl phosphate (R00315, EC 2.7.2.1). Catalysed by acetate kinase: PAE61_00730, PAE61_16845.
- Acetyl phosphate <=> Acetyl-CoA. Acetyl-CoA + Orthophosphate <=> CoA + Acetyl phosphate (R00230, EC 2.3.1.8). Catalysed by phosphate acetyltransferase: PAE61_00735.
- Acetate <=> Acetyl-CoA. ATP + Acetate + CoA <=> AMP + Diphosphate + Acetyl-CoA (R00235, EC 6.2.1.1). Catalysed by acetyl-CoA synthetase: PAE61_09510, acs (PAE61_09880).
- (2R)-3-Sulfolactate => 3-Sulfopyruvate. (2R)-3-Sulfolactate + NAD+ <=> 3-Sulfopyruvate + NADH + H+ (R07136, EC 1.1.1.37). Catalysed by malate dehydrogenase: mdh.
- Glycerone phosphate <=> D-Fructose 1,6-bisphosphate. D-Fructose 1,6-bisphosphate <=> Glycerone phosphate + D-Glyceraldehyde 3-phosphate (R01068, EC 4.1.2.13). Catalysed by fructose-bisphosphate aldolase, class I: PAE61_06520.
- D-Fructose 1,6-bisphosphate => D-Fructose 6-phosphate. D-Fructose 1,6-bisphosphate + H2O <=> D-Fructose 6-phosphate + Orthophosphate (R00762, EC 3.1.3.11). Catalysed by fructose-1,6-bisphosphatase II / sedoheptulose-1,7-bisphosphatase: glpX (PAE61_08680).
- D-Fructose 6-phosphate => D-Fructose 1,6-bisphosphate. ATP + D-Fructose 6-phosphate <=> ADP + D-Fructose 1,6-bisphosphate (R00756, EC 2.7.1.11). Catalysed by 6-phosphofructokinase 2: PAE61_03140.
- L-Serine => 5,10-Methylenetetrahydromethanopterin. L-Serine + 5,6,7,8-Tetrahydromethanopterin <=> 5,10-Methylenetetrahydromethanopterin + Glycine + H2O (R09099, EC 2.1.2.1). Catalysed by glycine hydroxymethyltransferase: PAE61_07105, PAE61_09240.
- 2-Phospho-D-glycerate <=> 3-Phospho-D-glycerate (R01518, EC 5.4.2.12). Catalysed by 2,3-bisphosphoglycerate-independent phosphoglycerate mutase: gpmI (PAE61_03675).
- Formate => CO2. Formate + NAD+ <=> H+ + CO2 + NADH (R00519, EC 1.17.1.9). Catalysed by formate dehydrogenase major subunit: fdnG (PAE61_08335); formate dehydrogenase iron-sulfur subunit: fdxH (PAE61_08340); formate dehydrogenase subunit gamma: PAE61_08345.
- S-(Hydroxymethyl)glutathione => S-Formylglutathione. S-(Hydroxymethyl)glutathione + NAD+ <=> S-Formylglutathione + NADH + H+ (R06983, EC 1.1.1.284). Catalysed by S-(hydroxymethyl)glutathione dehydrogenase / alcohol dehydrogenase: PAE61_02325.
- S-Formylglutathione => Formate. S-Formylglutathione + H2O <=> Formate + Glutathione (R00527, EC 3.1.2.12). Catalysed by S-formylglutathione hydrolase: fghA (PAE61_02315).

## Compounds on the reference map, across all species
CO2; Pyruvate; Acetyl-CoA; Acetate; Oxaloacetate; Glycine; Glyoxylate; Formate; L-Serine; Formaldehyde; Phosphoenolpyruvate; L-Tyrosine; D-Fructose 6-phosphate; Tetrahydrofolate; Glycerone phosphate; D-Glyceraldehyde 3-phosphate; Methanol; 5,10-Methylenetetrahydrofolate; (S)-Malate; Hydroxypyruvate; Glycerone; 3-Phospho-D-glycerate; D-Ribulose 5-phosphate; Methylamine; Acetyl phosphate; D-Xylulose 5-phosphate; CO; D-Glycerate; 2-Oxoadipate; D-Fructose 1,6-bisphosphate; Tyramine; Dimethylamine; Trimethylamine; Sulfoacetaldehyde; 2-Phospho-D-glycerate; Methanofuran; Coenzyme F420; Formylmethanofuran; O-Phospho-L-serine; S-Formylglutathione; N-Methyl-L-glutamate; Reduced coenzyme F420; Trimethylamine N-oxide; 5,6,7,8-Tetrahydromethanopterin; 5-Formyl-5,6,7,8-tetrahydromethanopterin; Methane; 3-Phosphonooxypyruvate; Coenzyme M; 2-(Methylthio)ethanesulfonate; 5,10-Methenyltetrahydromethanopterin; L-Malyl-CoA; 5,10-Methylenetetrahydromethanopterin; 5-Methyl-5,6,7,8-tetrahydromethanopterin; Coenzyme B; 5-Amino-6-(1-D-ribitylamino)uracil; Coenzyme M 7-mercaptoheptanoylthreonine-phosphate heterodisulfide; 3-Sulfopyruvate; D-arabino-Hex-3-ulose 6-phosphate; (2R)-O-Phospho-3-sulfolactate; (2R)-3-Sulfolactate; S-(Hydroxymethyl)glutathione; (R)-(Homo)2-citrate; 2-Oxopimelate; 2-Oxosuberate; 7-Oxoheptanoic acid; 7-Mercaptoheptanoic acid; 7-Mercaptoheptanoylthreonine; (-)-threo-Iso(homo)2-citrate; (R)-(Homo)3-citrate; (-)-threo-Iso(homo)3-citrate; 5-Methyl-H4SPT; Tetrahydrosarcinapterin; Coenzyme F420-3; Coenzyme F420-1; Coenzyme F420-0; 7,8-Didemethyl-8-hydroxy-5-deazariboflavin; (2S)-Lactyl-2-diphospho-5'-guanosine; (2S)-2-Phospholactate; cis-(Homo)2-aconitate; cis-(Homo)3-aconitate; gamma-Glutamyltyramine; (5-Formylfuran-3-yl)methyl phosphate; [5-(Aminomethyl)furan-3-yl]methyl phosphate; [5-(Aminomethyl)furan-3-yl]methyl diphosphate; (4-{4-[2-(gamma-L-Glutamylamino)ethyl]phenoxymethyl}furan-2-yl)methanamine; 5-Amino-5-(4-hydroxybenzyl)-6-(D-ribitylimino)-5,6-dihydrouracil; Dehydro coenzyme F420-0; Enolpyruvoyl-2-diphospho-5'-guanosine

## Modules complete in this genome
- Serine biosynthesis, glycerate-3P => serine (M00020)

## Related pathways
- Glycolysis / Gluconeogenesis; Pentose phosphate pathway; Glycine, serine and threonine metabolism; Lysine biosynthesis; Glyoxylate and dicarboxylate metabolism; Other carbon fixation pathways; Riboflavin metabolism; Folate biosynthesis; Nitrogen metabolism; Sulfur metabolism
